# Protein biosynthesis > ribosome biogenesis > large ribosomal subunit (LSU) > LSU proteome > component RPL9

Organism: Pisum sativum
Source: MapMan bin assignment (PLAZA 5.0)

Genes assigned to this bin (3):
- Psat6g142400
- Psat2g061360
- Psat5g070760

Identifier: 17.1.2.1.8
Parent bin: Protein biosynthesis > ribosome biogenesis > large ribosomal subunit (LSU) > LSU proteome
